MapMan bin: DNA damage response > nonhomologous end-joining (NHEJ) repair > LIG4-XRCC4 ligase complex
Species: Miscanthus sinensis
Database: MapMan bin assignment (PLAZA 5.0)
Identifier: 14.4.3
Parent bin: DNA damage response > nonhomologous end-joining (NHEJ) repair
Child terms with annotated genes: DNA damage response > nonhomologous end-joining (NHEJ) repair > LIG4-XRCC4 ligase complex > DNA ligase component LIG4 (2); DNA damage response > nonhomologous end-joining (NHEJ) repair > LIG4-XRCC4 ligase complex > component XRCC4 (2)

DNA damage response > nonhomologous end-joining (NHEJ) repair > LIG4-XRCC4 ligase complex > DNA ligase component LIG4 (2):
- MisinT479200
- MisinT479300

DNA damage response > nonhomologous end-joining (NHEJ) repair > LIG4-XRCC4 ligase complex > component XRCC4 (2):
- Misin01G079800
- Misin02G074500
